One subsystem of Gut microbiome atlas model msp_0310, a genome-scale metabolic model of Barnesiella sp. An22 (metagenomic species pangenome msp_0310): 12 reactions.
The model file names no subsystems; reactions are grouped by the subsystem or pathway that their identifiers have in BiGG, VMH, KEGG or MetaCyc, so a group may be only a fragment of its pathway.

reaction | equation | compartment | EC | gene rule | PMID
Pyridoxamine-5'-phosphate:oxygen oxidoreductase (deaminating) | H2O + O2 + Pyridoxamine phosphate => NH3 + Pyridoxal phosphate + H2O2 | cytosol | 1.4.3.5 | - | -
Pyridoxamine:oxygen oxidoreductase (deaminating) | H2O + O2 + PM => NH3 + H2O2 + Pyridoxal | cytosol | 1.4.3.5 | - | -
Pyridoxine:NADP+ 4-oxidoreductase | NADPH + H+ + Pyridoxal => NADP + Pyridoxol | cytosol | 1.1.1.65 | - | -
Pyridoxine:oxygen oxidoreductase (deaminating) | O2 + Pyridoxol => H2O2 + Pyridoxal | cytosol | 1.1.3.12, 1.4.3.5 | - | -
ATP:pyridoxal 5'-phosphotransferase | ATP + Pyridoxol => ADP + Pyridoxine phosphate | cytosol | 2.7.1.35 | - | -
Pyridoxine 5-phosphate:oxygen oxidoreductase (deaminating) | O2 + Pyridoxine phosphate => Pyridoxal phosphate + H2O2 | cytosol | 1.4.3.5 | - | -
4-phospho-D-erythronate:NAD+ 2-oxidoreductase | NAD + 4-Phosphoerythronate <=> NADH + H+ + 2-Oxo-3-hydroxy-4-phosphobutanoate | cytosol | 1.1.1.290 | - | -
O-Phospho-4-hydroxy-L-threonine:2-oxoglutarate aminotransferase | 2-Oxoglutarate + 4-(Phosphonooxy)-threonine <=> L-Glutamate + 2-Oxo-3-hydroxy-4-phosphobutanoate | cytosol | 2.6.1.52 | - | -
O-Phospho-4-hydroxy-L-threonine phospho-lyase (adding water) | H2O + 4-(Phosphonooxy)-threonine => Phosphate + H+ + 4-Hydroxy-L-threonine | cytosol | 4.2.3.1 | - | -
NAD-dependent threonine 4-phosphate dehydrogenase | NAD + 4-(Phosphonooxy)-threonine <=> NADH + H+ + 2-Amino-3-oxo-4-phosphonooxybutyrate | cytosol | 1.1.1.262 | - | -
rxn05116 | H+ + 2-Amino-3-oxo-4-phosphonooxybutyrate => CO2 + 3-Amino-2-oxopropyl phosphate | cytosol | - | - | -
pyridoxine 5'-phosphate synthase | 1-deoxy-D-xylulose5-phosphate + 3-Amino-2-oxopropyl phosphate => 2 H2O + Phosphate + 2 H+ + Pyridoxine phosphate | cytosol | 2.6.99.2 | - | -

Subsystem: Vitamin B6 metabolism